# Tyrosine metabolism - Cruoricaptor ignavus
KEGG pathway civ00350
Organism: Cruoricaptor ignavus (Prokaryotes > Bacteria > Bacteroidota > Cruoricaptor)
Projected from a reference pathway through KEGG orthologs, so not all of it need apply to this organism.
Only part of this genome's gene assignments is listed here.
Class: Metabolism > Amino acid metabolism

Reactions
L-Tyrosine <=> 3-(4-Hydroxyphenyl)pyruvate. L-Tyrosine + 2-Oxoglutarate <=> 3-(4-Hydroxyphenyl)pyruvate + L-Glutamate (R00734, EC 2.6.1.1). Catalysed by aspartate aminotransferase: IMZ16_04420.
4-Maleylacetoacetate <=> 4-Fumarylacetoacetate (R03181, EC 5.2.1.2). Catalysed by maleylacetoacetate isomerase: IMZ16_05900.
Succinate semialdehyde => Succinate. Succinate semialdehyde + NAD+ + H2O <=> Succinate + NADH + H+ (R00713, EC 1.2.1.16). Catalysed by succinate-semialdehyde dehydrogenase / glutarate-semialdehyde dehydrogenase: IMZ16_04790.
Succinate semialdehyde => Succinate. Succinate semialdehyde + NADP+ + H2O <=> Succinate + NADPH + H+ (R00714, EC 1.2.1.16, 1.2.1.79). Catalysed by succinate-semialdehyde dehydrogenase / glutarate-semialdehyde dehydrogenase: IMZ16_04790.
